glucosylglycerol biosynthesis in Candidatus Ureaplasma intestinipullorum
Subsystem of SRR22360838_bin.6 (ParkinsonLab/Chicken_microbiome), a genome-scale metabolic model of Candidatus Ureaplasma intestinipullorum. It holds 5 reactions and 1 gene.
The model file names no subsystems; reactions are grouped by the subsystem or pathway that their identifiers have in BiGG, VMH, KEGG or MetaCyc, so a group may be only a fragment of its pathway.

1. alpha-D-Glucose 1-phosphate 1,6-phosphomutase, EC 5.4.2.2, 2.7.5.1
   Glucose-1-phosphate ⇌ D-glucose-6-phosphate  (cytosol)
   Genes: k141_3095_25847_24186

2. D-Ribose 1,5-phosphomutase, EC 5.4.2.2, 2.7.5.1
   Ribose 1-phosphate ⇌ ribose-5-phosphate  (cytosol)
   Genes: k141_3095_25847_24186

3. alpha-D-Hexose 1-phosphate 1,6-phosphomutase, EC 5.4.2.2, 2.7.5.1
   alpha-D-Hexose 1-phosphate ⇌ alpha-D-Hexose 6-phosphate  (cytosol)
   Genes: k141_3095_25847_24186

4. alpha-D-glucose 1,6-phosphomutase, EC 5.4.2.2, 2.7.5.1
   Glucose-1-phosphate ⇌ beta-D-Glucose 6-phosphate  (cytosol)
   Genes: k141_3095_25847_24186

5. D-Ribose 1,5-phosphomutase, EC 5.4.2.2, 2.7.5.1
   Ribose 1-phosphate ⇌ alpha-D-Ribose 5-phosphate  (cytosol)
   Genes: k141_3095_25847_24186